Porphyrin metabolism - Tessaracoccus aquimaris
KEGG pathway tes00860
Organism: Tessaracoccus aquimaris (Prokaryotes > Bacteria > Actinomycetota > Tessaracoccus)
The steps and any description are KEGG's general ones. This genome's genes are matched to them by orthology.
Class: Metabolism > Metabolism of cofactors and vitamins

Porphyrins are a group of chemical compounds with the backbone ring structure consisting of four linked pyrrole units. Metal complexes of porphyrins, as well as those of corrinoids with the one-carbon shorter ring structure, play important biological roles. They include iron-containing heme, magnesium-containing chlorophyll, nickel-containing coenzyme F430 and cobalt-containing cobamide (such as vitamin B12 coenzyme) as shown in this map.

## Cobalamin biosynthesis, anaerobic, uroporphyrinogen III => sirohydrochlorin => cobyrinate a,c-diamide (module M00924, partly present)
(1) Uroporphyrinogen III => Precorrin 2. 2 S-Adenosyl-L-methionine + Uroporphyrinogen III <=> 2 S-Adenosyl-L-homocysteine + Precorrin 2 (R03194, EC 2.1.1.107). Catalysed by uroporphyrin-III C-methyltransferase: BW730_04775, BW730_07160; uroporphyrinogen III methyltransferase / synthase: BW730_00070.
(2) Precorrin 2 => Sirohydrochlorin. Precorrin 2 + NAD+ <=> Sirohydrochlorin + NADH + H+ (R03947, EC 1.3.1.76). Catalysed by precorrin-2 dehydrogenase: BW730_00500.
(3) Sirohydrochlorin => Cobalt-sirohydrochlorin. Sirohydrochlorin + Cobalt ion <=> Cobalt-sirohydrochlorin + 2 H+ (R05807, EC 4.99.1.3). Catalysed by sirohydrochlorin cobaltochelatase: BW730_07235.
(4) Cobalt-sirohydrochlorin => Cobalt-factor III. Cobalt-sirohydrochlorin + S-Adenosyl-L-methionine <=> Cobalt-factor III + S-Adenosyl-L-homocysteine (R05808, EC 2.1.1.151). Catalysed by precorrin-2/cobalt-factor-2 C20-methyltransferase: BW730_07250.
(5) Cobalt-factor III => Cobalt-precorrin 4. S-Adenosyl-L-methionine + Cobalt-factor III + Reduced acceptor <=> S-Adenosyl-L-homocysteine + Cobalt-precorrin 4 + Acceptor (R11580, EC 2.1.1.272). Catalysed by cobalt-precorrin 5A hydrolase / cobalt-factor III methyltransferase / precorrin-3B C17-methyltransferase: BW730_07240.
(6) Cobalt-precorrin 4 => Cobalt-precorrin 5A. Cobalt-precorrin 4 + S-Adenosyl-L-methionine <=> Cobalt-precorrin 5A + S-Adenosyl-L-homocysteine (R05810, EC 2.1.1.271). Catalysed by precorrin-4/cobalt-precorrin-4 C11-methyltransferase: BW730_07245.
(7) Cobalt-precorrin 5A => Cobalt-precorrin 5B. Cobalt-precorrin 5A + H2O <=> Cobalt-precorrin 5B + Acetaldehyde (R07772, EC 3.7.1.12). Catalysed by cobalt-precorrin 5A hydrolase / cobalt-factor III methyltransferase / precorrin-3B C17-methyltransferase: BW730_07240.
(8) Cobalt-precorrin 5B => Cobalt-precorrin 6. Reaction R07773. No gene is listed for this step.
(9) Cobalt-precorrin 6 => Cobalt-dihydro-precorrin 6. Cobalt-precorrin 6 + NADH + H+ <=> Cobalt-dihydro-precorrin 6 + NAD+ (R05812, EC 1.3.1.106). Catalysed by precorrin-6A/cobalt-precorrin-6A reductase: BW730_07155.
(10) Cobalt-dihydro-precorrin 6 => Cobalt-precorrin 7. Cobalt-dihydro-precorrin 6 + S-Adenosyl-L-methionine <=> Cobalt-precorrin 7 + S-Adenosyl-L-homocysteine + CO2 (R07774, EC 2.1.1.196). Catalysed by precorrin-6B C5,15-methyltransferase / cobalt-precorrin-6B C5,C15-methyltransferase: BW730_07175.
(11) Cobalt-precorrin 7 => Cobalt-precorrin 8. Cobalt-precorrin 7 + S-Adenosyl-L-methionine <=> Cobalt-precorrin 8 + S-Adenosyl-L-homocysteine (R07775, EC 2.1.1.289). Catalysed by precorrin-6B C5,15-methyltransferase / cobalt-precorrin-6B C5,C15-methyltransferase: BW730_07175.
(12) Cobalt-precorrin 8 <=> Cobyrinate (R05814, EC 5.4.99.60). Catalysed by precorrin-8X/cobalt-precorrin-8 methylmutase: cobH (BW730_07230).
(13) Cobyrinate => Cob(II)yrinate a,c diamide. Cobyrinate + 2 L-Glutamine + 2 ATP + 2 H2O <=> Cob(II)yrinate a,c diamide + 2 L-Glutamate + 2 ADP + 2 Orthophosphate (R05815, EC 6.3.5.11). Catalysed by cobyrinic acid a,c-diamide synthase: BW730_07165.

## Heme biosynthesis, plants and bacteria, glutamate => heme (module M00121, partly present)
(1) L-Glutamate => L-Glutamyl-tRNA(Glu). tRNA(Glu) + L-Glutamate + ATP <=> L-Glutamyl-tRNA(Glu) + Diphosphate + AMP (R05578, EC 6.1.1.17). Catalysed by glutamyl-tRNA synthetase: BW730_09100.
(2) L-Glutamyl-tRNA(Glu) => (S)-4-Amino-5-oxopentanoate. L-Glutamyl-tRNA(Glu) + NADPH + H+ <=> (S)-4-Amino-5-oxopentanoate + tRNA(Glu) + NADP+ (R04109, EC 1.2.1.70). Catalysed by glutamyl-tRNA reductase: BW730_03960.
(3) (S)-4-Amino-5-oxopentanoate => 5-Aminolevulinate. 5-Aminolevulinate <=> (S)-4-Amino-5-oxopentanoate (R02272, EC 5.4.3.8). Catalysed by glutamate-1-semialdehyde 2,1-aminomutase: BW730_03985.
(4) 5-Aminolevulinate => Porphobilinogen. 2 5-Aminolevulinate <=> Porphobilinogen + 2 H2O (R00036, EC 4.2.1.24). Catalysed by porphobilinogen synthase: BW730_03980.
(5) Porphobilinogen => Hydroxymethylbilane. 4 Porphobilinogen + H2O <=> Hydroxymethylbilane + 4 Ammonia (R00084, EC 2.5.1.61). Catalysed by hydroxymethylbilane synthase: BW730_03975, BW730_03990.
(6) Hydroxymethylbilane => Uroporphyrinogen III. Hydroxymethylbilane <=> Uroporphyrinogen III + H2O (R03165, EC 4.2.1.75). Catalysed by uroporphyrinogen III methyltransferase / synthase: BW730_00070.
(7) Uroporphyrinogen III => Coproporphyrinogen III. Reaction R03197. No gene is listed for this step.
(8) Coproporphyrinogen III => Protoporphyrinogen IX. Reaction R03220 or R06895. No gene is listed for this step.
(9) Protoporphyrinogen IX => Protoporphyrin. Protoporphyrinogen IX + 3 Oxygen <=> Protoporphyrin + 3 Hydrogen peroxide (R03222, EC 1.3.3.4). Catalysed by protoporphyrinogen/coproporphyrinogen III oxidase: BW730_03970. Alternatively: Protoporphyrinogen IX + 3 Quinone <=> Protoporphyrin + 3 Hydroquinone (R09489, EC 1.3.5.3). Catalysed by menaquinone-dependent protoporphyrinogen oxidase: BW730_14845.
(10) Protoporphyrin => Heme. Protoporphyrin + Fe2+ <=> Heme + 2 H+ (R00310, EC 4.98.1.1). Catalysed by protoporphyrin/coproporphyrin ferrochelatase: BW730_03955, BW730_12540.

## Cobalamin biosynthesis, cobyrinate a,c-diamide => cobalamin (module M00122, partly present)
(1) Cob(II)yrinate a,c diamide => Adenosyl cobyrinate a,c diamide. 2 ATP + 2 Cob(II)yrinate a,c diamide + [Reduced NADPH---hemoprotein reductase] <=> 2 Triphosphate + 2 Adenosyl cobyrinate a,c diamide + [Oxidized NADPH---hemoprotein reductase] (R12184, EC 2.5.1.17). Catalysed by cob(I)alamin adenosyltransferase: BW730_06580; cob(I)alamin adenosyltransferase: BW730_07170.
(2) Adenosyl cobyrinate a,c diamide => Adenosyl cobyrinate hexaamide. Adenosyl cobyrinate a,c diamide + 4 L-Glutamine + 4 ATP + 4 H2O <=> Adenosyl cobyrinate hexaamide + 4 L-Glutamate + 4 Orthophosphate + 4 ADP (R05225, EC 6.3.5.10). Catalysed by adenosylcobyric acid synthase: BW730_07260.
(3) Adenosyl cobyrinate hexaamide => Adenosyl cobinamide. ATP + Adenosyl cobyrinate hexaamide + (R)-1-Aminopropan-2-ol <=> ADP + Orthophosphate + Adenosyl cobinamide (R07302, EC 6.3.1.10). Catalysed by adenosylcobinamide-phosphate synthase: BW730_07265.
(4) Adenosyl cobinamide => Adenosyl cobinamide phosphate. Adenosyl cobinamide + ATP <=> Adenosyl cobinamide phosphate + ADP (R05221, EC 2.7.1.156). Catalysed by adenosylcobinamide kinase / adenosylcobinamide-phosphate guanylyltransferase: BW730_17510. Alternatively: Adenosyl cobinamide + GTP <=> Adenosyl cobinamide phosphate + GDP (R06558, EC 2.7.1.156). Catalysed by adenosylcobinamide kinase / adenosylcobinamide-phosphate guanylyltransferase: BW730_17510.
Alternative to steps 3-4: Adenosyl cobyrinate hexaamide => Adenosyl cobinamide phosphate. Adenosyl cobyrinate hexaamide + D-1-Aminopropan-2-ol O-phosphate + ATP <=> Adenosyl cobinamide phosphate + ADP + Orthophosphate (R06529, EC 6.3.1.10). Catalysed by adenosylcobinamide-phosphate synthase: BW730_07265.
(5) Adenosyl cobinamide phosphate => Adenosine-GDP-cobinamide. Adenosyl cobinamide phosphate + GTP <=> Adenosine-GDP-cobinamide + Diphosphate (R05222, EC 2.7.7.62). Catalysed by adenosylcobinamide kinase / adenosylcobinamide-phosphate guanylyltransferase: BW730_17510.
(6) New starting compound: Dimethylbenzimidazole => N1-(5-Phospho-alpha-D-ribosyl)-5,6-dimethylbenzimidazole. Nicotinate D-ribonucleotide + Dimethylbenzimidazole <=> Nicotinate + N1-(5-Phospho-alpha-D-ribosyl)-5,6-dimethylbenzimidazole + H+ (R04148, EC 2.4.2.21). Catalysed by nicotinate-nucleotide--dimethylbenzimidazole phosphoribosyltransferase: BW730_12215.
(7) N1-(5-Phospho-alpha-D-ribosyl)-5,6-dimethylbenzimidazole => alpha-Ribazole. Reaction R04594. No gene is listed for this step.
(8) Adenosine-GDP-cobinamide + alpha-Ribazole => Cobamide coenzyme. Cobamide coenzyme + GMP <=> Adenosine-GDP-cobinamide + alpha-Ribazole (R05223, EC 2.7.8.26). Catalysed by adenosylcobinamide-GDP ribazoletransferase: BW730_17515.

## Cobalamin biosynthesis, aerobic, uroporphyrinogen III => precorrin 2 => cobyrinate a,c-diamide (module M00925, partly present)
(1) Uroporphyrinogen III => Precorrin 2. Reaction R03194 (BW730_04775, BW730_07160, BW730_00070), as in step 1 of module M00924.
(2) Precorrin 2 => Precorrin 3A. S-Adenosyl-L-methionine + Precorrin 2 <=> S-Adenosyl-L-homocysteine + Precorrin 3A + H+ (R03948, EC 2.1.1.130). Catalysed by precorrin-2/cobalt-factor-2 C20-methyltransferase: BW730_07250.
(3) Precorrin 3A => Precorrin 3B. Reaction R05217. No gene is listed for this step.
(4) Precorrin 3B => Precorrin 4. S-Adenosyl-L-methionine + Precorrin 3B <=> S-Adenosyl-L-homocysteine + Precorrin 4 (R05180, EC 2.1.1.131). Catalysed by cobalt-precorrin 5A hydrolase / cobalt-factor III methyltransferase / precorrin-3B C17-methyltransferase: BW730_07240.
(5) Precorrin 4 => Precorrin 5. S-Adenosyl-L-methionine + Precorrin 4 <=> S-Adenosyl-L-homocysteine + Precorrin 5 (R05181, EC 2.1.1.133). Catalysed by precorrin-4/cobalt-precorrin-4 C11-methyltransferase: BW730_07245.
(6) Precorrin 5 => Precorrin 6X. Precorrin 6X + Acetate + S-Adenosyl-L-homocysteine <=> Precorrin 5 + S-Adenosyl-L-methionine + H2O (R05219, EC 2.1.1.152). Catalysed by precorrin-6A synthase: BW730_04760.
(7) Precorrin 6X => Precorrin 6Y. Precorrin 6Y + NADP+ <=> Precorrin 6X + NADPH + H+ (R05150, EC 1.3.1.54). Catalysed by precorrin-6A/cobalt-precorrin-6A reductase: BW730_07155.
(8) Precorrin 6Y => Precorrin 8X. 2 S-Adenosyl-L-methionine + Precorrin 6Y <=> 2 S-Adenosyl-L-homocysteine + Precorrin 8X + CO2 (R05149, EC 2.1.1.132). Catalysed by precorrin-6B C5,15-methyltransferase / cobalt-precorrin-6B C5,C15-methyltransferase: BW730_07175.
(9) Precorrin 8X <=> Hydrogenobyrinate (R05177, EC 5.4.99.61). Catalysed by precorrin-8X/cobalt-precorrin-8 methylmutase: cobH.
(10) Hydrogenobyrinate => Hydrogenobyrinate a,c diamide. Hydrogenobyrinate + 2 L-Glutamine + 2 ATP + 2 H2O <=> Hydrogenobyrinate a,c diamide + 2 Orthophosphate + 2 L-Glutamate + 2 ADP (R05224, EC 6.3.5.9). Catalysed by cobyrinic acid a,c-diamide synthase: BW730_07165.
(11) Hydrogenobyrinate a,c diamide => Cob(II)yrinate a,c diamide. Reaction R05227. No gene is listed for this step.

## Heme biosynthesis, bacteria, glutamyl-tRNA => coproporphyrin III => heme (module M00926, partly present)
(1) L-Glutamyl-tRNA(Glu) => (S)-4-Amino-5-oxopentanoate. Reaction R04109 (BW730_03960), as in step 2 of module M00121.
(2) (S)-4-Amino-5-oxopentanoate => 5-Aminolevulinate. Reaction R02272 (BW730_03985), as in step 3 of module M00121.
(3) 5-Aminolevulinate => Porphobilinogen. Reaction R00036 (BW730_03980), as in step 4 of module M00121.
(4) Porphobilinogen => Hydroxymethylbilane. Reaction R00084 (BW730_03975, BW730_03990), as in step 5 of module M00121.
(5) Hydroxymethylbilane => Uroporphyrinogen III. Reaction R03165 (BW730_00070), as in step 6 of module M00121.
(6) Uroporphyrinogen III => Coproporphyrinogen III. Reaction R03197. No gene is listed for this step.
(7) Coproporphyrinogen III => Coproporphyrin III. Coproporphyrinogen III + 3 Oxygen <=> Coproporphyrin III + 3 Hydrogen peroxide (R04178, EC 1.3.3.15). Catalysed by protoporphyrinogen/coproporphyrinogen III oxidase: BW730_03970.
(8) Coproporphyrin III => Fe-coproporphyrin III. Fe-coproporphyrin III + 2 H+ <=> Coproporphyrin III + Fe2+ (R11329, EC 4.99.1.9). Catalysed by protoporphyrin/coproporphyrin ferrochelatase: BW730_03955, BW730_12540.
(9) Fe-coproporphyrin III => Heme. Reaction R11522. No gene is listed for this step.

## Further reactions
Cob(I)yrinate a,c diamide => Adenosyl cobyrinate a,c diamide. Cob(I)yrinate a,c diamide + ATP <=> Adenosyl cobyrinate a,c diamide + Triphosphate (R05220, EC 2.5.1.17). Catalysed by cob(I)alamin adenosyltransferase: BW730_06580; cob(I)alamin adenosyltransferase: BW730_07170.
Fe2+ => Fe3+. Oxygen + 4 Fe2+ + 4 H+ <=> 4 Fe3+ + 2 H2O (R00078, EC 1.16.3.1). Catalysed by multicopper oxidase: BW730_01780.
Heme => Heme O. Heme + H2O + trans,trans-Farnesyl diphosphate <=> Heme O + Diphosphate (R07411, EC 2.5.1.141). Catalysed by heme o synthase: BW730_07490.
Heme O => Heme A. Heme O + H2O + 2 Acceptor <=> Heme A + 2 Reduced acceptor (R07412, EC 1.17.99.9). Catalysed by heme a synthase: BW730_07425, BW730_13030.
Cob(I)alamin => Cobamide coenzyme. ATP + Cob(I)alamin <=> Triphosphate + Cobamide coenzyme (R01492, EC 2.5.1.154, 2.5.1.17). Catalysed by cob(I)alamin adenosyltransferase: BW730_06580; ethanolamine utilization cobalamin adenosyltransferase: BW730_08055; cob(I)alamin adenosyltransferase: BW730_07170.
Cobinamide => Adenosyl cobinamide. ATP + Cobinamide <=> Triphosphate + Adenosyl cobinamide (R07268, EC 2.5.1.17). Catalysed by cob(I)alamin adenosyltransferase: BW730_06580; cob(I)alamin adenosyltransferase: BW730_07170.
